Amino acid metabolism > biosynthesis > shikimate family > shikimate pathway > 3-deoxy-D-arabino-heptulosonate 7-phosphate (DAHP) synthase
Oryza alta, MapMan bin assignment (PLAZA 5.0)

Identifier: 4.1.5.1.1
Parent bin: Amino acid metabolism > biosynthesis > shikimate family > shikimate pathway

Genes assigned to this bin (8):
GWHGAZTO045096, GWHGAZTO024383, GWHGAZTO049042, GWHGAZTO009855, GWHGAZTO062117, GWHGAZTO074499, GWHGAZTO095687, GWHGAZTO092609
